One subsystem of KBase model GCF_001660045.1, a genome-scale metabolic model of Streptomyces parvulus: 22 reactions and 37 genes.
The model file names no subsystems; reactions are grouped by the subsystem or pathway that their identifiers have in BiGG, VMH, KEGG or MetaCyc, so a group may be only a fragment of its pathway.

1. Salicin 6-phosphate glucohydrolase, EC 3.2.1.86
   H2O + Salicin-6P → beta-D-Glucose 6-phosphate + Saligenin  (cytosol)
   Genes: Spa2297_RS27725
   KEGG R05134

2. beta-D-Glucose 6-phosphate ketol-isomerase, EC 5.3.1.9
   beta-D-Glucose 6-phosphate ⇌ D-fructose-6-phosphate  (cytosol)
   Genes: pgi and pgi
   KEGG R03321

3. ATP:beta-D-glucose 6-phosphotransferase, EC 2.7.1.1, 2.7.1.2
   ATP + beta-D-Glucose ⇌ ADP + H+ + beta-D-Glucose 6-phosphate  (cytosol)
   Genes: Spa2297_RS08740
   KEGG R01600

4. alpha-D-Glucose 6-phosphate ketol-isomerase, EC 5.1.3.15, 5.3.1.9
   D-glucose-6-phosphate ⇌ beta-D-Glucose 6-phosphate  (cytosol)
   Genes: pgi and pgi
   KEGG R02739

5. GTP:oxaloacetate carboxy-lyase (adding GTP;phosphoenolpyruvate-forming), EC 4.1.1.32
   Oxaloacetate + GTP → CO2 + GDP + Phosphoenolpyruvate  (cytosol)
   Genes: Spa2297_RS21070
   KEGG R00431

6. ATP:pyruvate 2-O-phosphotransferase, EC 2.7.1.40
   ATP + Pyruvate ⇌ ADP + Phosphoenolpyruvate + H+  (cytosol)
   Genes: pyk and pyk
   KEGG R00200

7. 2-phospho-D-glycerate hydro-lyase (phosphoenolpyruvate-forming), EC 4.2.1.11
   2-Phospho-D-glycerate ⇌ H2O + Phosphoenolpyruvate  (cytosol)
   Genes: eno and eno
   KEGG R00658

8. (S)-Lactate:NAD+ oxidoreductase, EC 1.1.1.27
   NAD + L-Lactate ⇌ NADH + Pyruvate + H+  (cytosol)
   Genes: Spa2297_RS02910 and Spa2297_RS26645
   KEGG R00703

9. pyruvate:thiamin diphosphate acetaldehydetransferase (decarboxylating), EC 1.2.4.1, 2.2.1.6, 4.1.1.1
   Pyruvate + TPP + H+ → CO2 + 2-Hydroxyethyl-ThPP  (cytosol)
   Genes: (Spa2297_RS23330 and ilvN) or (aceE and aceE) or Spa2297_RS16890
   KEGG R00014

10. 2-(alpha-Hydroxyethyl)thiamine diphosphate:lipoamide, EC 1.2.4.1
   Lipoamide + 2-Hydroxyethyl-ThPP ⇌ TPP + S-Acetyldihydrolipoamide  (cytosol)
   Genes: (aceE and aceE) or Spa2297_RS16890
   KEGG R03270

11. Arbutin 6-phosphate glucohydrolase, EC 3.2.1.86
   H2O + Arbutin-6P → Quinol + beta-D-Glucose 6-phosphate  (cytosol)
   Genes: Spa2297_RS27725
   KEGG R05133

12. 2-Phospho-D-glycerate 2,3-phosphomutase, EC 5.4.2.1, 5.4.2.11, 5.4.2.12
   2-Phospho-D-glycerate ⇌ 3-Phosphoglycerate  (cytosol)
   Genes: Spa2297_RS15145
   KEGG R01518

13. ATP:3-phospho-D-glycerate 1-phosphotransferase, EC 2.7.2.3
   ATP + 3-Phosphoglycerate ⇌ ADP + 1,3-Bisphospho-D-glycerate  (cytosol)
   Genes: Spa2297_RS07845
   KEGG R01512

14. D-Glyceraldehyde-3-phosphate:NAD+ oxidoreductase(phosphorylating), EC 1.2.1.12, 1.2.1.59
   NAD + Phosphate + Glyceraldehyde3-phosphate ⇌ NADH + H+ + 1,3-Bisphospho-D-glycerate  (cytosol)
   Genes: gap and gap
   KEGG R01061

15. 3-Phospho-D-glyceroyl phosphate phosphohydrolase, EC 3.6.1.7
   H2O + 1,3-Bisphospho-D-glycerate → Phosphate + H+ + 3-Phosphoglycerate  (cytosol)
   Genes: Spa2297_RS23665
   KEGG R01515

16. D-Glyceraldehyde-3-phosphate:NADP+ oxidoreductase(phosphorylating), EC 1.2.1.13, 1.2.1.59
   NADPH + H+ + 1,3-Bisphospho-D-glycerate → NADP + Phosphate + Glyceraldehyde3-phosphate  (cytosol)
   Genes: Spa2297_RS03165
   KEGG R01063

17. D-glyceraldehyde-3-phosphate aldose-ketose-isomerase, EC 5.3.1.1
   Glyceraldehyde3-phosphate ⇌ Glycerone-phosphate  (cytosol)
   Genes: tpiA
   KEGG R01015

18. Ethanol:NAD+ oxidoreductase, EC 1.1.1.1, 1.1.1.71
   NAD + Ethanol ⇌ NADH + H+ + Acetaldehyde  (cytosol)
   Genes: Spa2297_RS00370 and Spa2297_RS20915 and Spa2297_RS31890 and Spa2297_RS33425 and Spa2297_RS06690 and Spa2297_RS01890 and Spa2297_RS33345 and Spa2297_RS10985
   KEGG R00754

19. Acetaldehyde:NAD+ oxidoreductase, EC 1.2.1.3, 1.2.1.5
   H2O + NAD + Acetaldehyde → NADH + Acetate + 2 H+  (cytosol)
   Genes: Spa2297_RS11990 and Spa2297_RS20790 and Spa2297_RS02955 and exaC and Spa2297_RS20795
   KEGG R00710

20. Acetate:CoA ligase (AMP-forming), EC 6.2.1.1
   ATP + CoA + Acetate ⇌ PPi + AMP + Acetyl-CoA + H+  (cytosol)
   Genes: acs and Spa2297_RS26265
   KEGG R00235

21. alpha-D-Glucose 1-phosphate 1,6-phosphomutase, EC 5.4.2.2, 5.4.2.5
   Glucose-1-phosphate ⇌ D-glucose-6-phosphate  (cytosol)
   Genes: pgm
   KEGG R08639

22. D-glucose 1-epimerase, EC 5.1.3.3
   D-Glucose ⇌ beta-D-Glucose  (cytosol)
   Genes: Spa2297_RS10135 and Spa2297_RS10065 and Spa2297_RS02945
   KEGG R01602

Subsystem: Glycolysis / Gluconeogenesis